Organism: Pseudonocardia hierapolitana. Proteins placed by automatic annotation (unreviewed entries).

Member: anhydro-N-acetylmuramic acid kinase (EC 2.7.1.170). Genes: anmK (FHX44_117746, A0A561T3V9)
  1,6-anhydro-N-acetyl-beta-muramate + ATP + H2O = N-acetyl-D-muramate 6-phosphate + ADP + H(+) [RHEA:24952]

Pathway: peptidoglycan recycling (cell wall biogenesis) in Pseudonocardia hierapolitana.
